Organism: Homo sapiens

Predicted complexes listed under this subunit:
- [this subunit], RHOU [hu.MAP3]

Subunit: IFNGR1